A KEGG organism pathway
Organism: Shewanella putrefaciens CN-32 (Prokaryotes > Bacteria > other Gammaproteobacteria > Shewanella)
Genes are placed on KEGG's reference pathway by orthology. The organism may not use every step.

Reaction sequence 1
1) D-Glucose 1-phosphate => dTDP-glucose. dTTP + D-Glucose 1-phosphate <=> Diphosphate + dTDP-glucose (R02328, EC 2.7.7.24). Catalysed by glucose-1-phosphate thymidylyltransferase: Sputcn32_2539.
2) dTDP-glucose => dTDP-4-oxo-6-deoxy-D-glucose. dTDP-glucose <=> dTDP-4-oxo-6-deoxy-D-glucose + H2O (R06513, EC 4.2.1.46). Catalysed by dTDP-glucose 4,6-dehydratase: Sputcn32_2540.
3) dTDP-4-oxo-6-deoxy-D-glucose <=> dTDP-4-dehydro-beta-L-rhamnose (R06514, EC 5.1.3.13). Catalysed by dTDP-4-dehydrorhamnose 3,5-epimerase: Sputcn32_2537, Sputcn32_3890.
4) dTDP-4-dehydro-beta-L-rhamnose => dTDP-L-rhamnose. dTDP-L-rhamnose + NADP+ <=> dTDP-4-dehydro-beta-L-rhamnose + NADPH + H+ (R02777, EC 1.1.1.133). Catalysed by dTDP-4-dehydrorhamnose reductase: Sputcn32_2538, Sputcn32_3891.

Further reactions
* D-Glucose 1-phosphate <=> D-Glucose 6-phosphate (R08639, EC 5.4.2.2). Catalysed by phosphoglucomutase: Sputcn32_1882.
* 1D-myo-Inositol 3-phosphate => myo-Inositol. 1D-myo-Inositol 3-phosphate + H2O <=> myo-Inositol + Orthophosphate (R01187, EC 3.1.3.25). Catalysed by myo-inositol-1(or 4)-monophosphatase: Sputcn32_2153.

Name of this pathway: Streptomycin biosynthesis - Shewanella putrefaciens CN-32
KEGG pathway spc00521
Class: Metabolism > Biosynthesis of other secondary metabolites

Modules complete in this genome
* dTDP-L-Rha biosynthesis, Glc-1P => dTDP-L-Rha (M00793)
